L-tryptophan degradation via kynurenine pathway in Phaeobacter porticola

Class: Amino-acid degradation. Proteins placed by automatic annotation (unreviewed entries).

Sub-pathway: L-kynurenine from L-tryptophan
Step 1 of 2: tryptophan 2,3-dioxygenase (EC 1.13.11.11). Genes: kynA (PhaeoP97_00968, A0A1L3I2Q3)
  L-tryptophan + O2 = N-formyl-L-kynurenine [RHEA:24536]
